Aminoacyl-tRNA biosynthesis - Amycolatopsis rhizosphaerihabitans
KEGG pathway arhi00970
Organism: Amycolatopsis rhizosphaerihabitans (Prokaryotes > Bacteria > Actinomycetota > Amycolatopsis)
Projected from a reference pathway through KEGG orthologs, so not all of it need apply to this organism.
Only part of this genome's gene assignments is listed here.
Class: Genetic Information Processing > Translation

[Reactions]
* L-Tyrosine => L-Tyrosyl-tRNA(Tyr). ATP + L-Tyrosine + tRNA(Tyr) <=> AMP + Diphosphate + L-Tyrosyl-tRNA(Tyr) (R02918, EC 6.1.1.1). Catalysed by tyrosyl-tRNA synthetase: tyrS (AB5I40_45245).
* L-Arginine => L-Arginyl-tRNA(Arg). ATP + L-Arginine + tRNA(Arg) <=> AMP + Diphosphate + L-Arginyl-tRNA(Arg) (R03646, EC 6.1.1.19). Catalysed by arginyl-tRNA synthetase: argS (AB5I40_35955).
* L-Asparaginyl-tRNA(Asn) => L-Aspartyl-tRNA(Asn). L-Asparaginyl-tRNA(Asn) + L-Glutamate + Orthophosphate + ADP <=> L-Aspartyl-tRNA(Asn) + L-Glutamine + ATP + H2O (R04212, EC 6.3.5.6). Catalysed by aspartyl-tRNA(Asn)/glutamyl-tRNA(Gln) amidotransferase subunit B: gatB (AB5I40_18010); aspartyl-tRNA(Asn)/glutamyl-tRNA(Gln) amidotransferase subunit C: gatC (AB5I40_18020).
* Glutaminyl-tRNA => L-Glutamyl-tRNA(Gln). Glutaminyl-tRNA + L-Glutamate + Orthophosphate + ADP <=> L-Glutamyl-tRNA(Gln) + L-Glutamine + ATP + H2O (R03905, EC 6.3.5.7). Catalysed by aspartyl-tRNA(Asn)/glutamyl-tRNA(Gln) amidotransferase subunit B: gatB; aspartyl-tRNA(Asn)/glutamyl-tRNA(Gln) amidotransferase subunit C: gatC.
* L-Isoleucine => L-Isoleucyl-tRNA(Ile). ATP + L-Isoleucine + tRNA(Ile) <=> AMP + Diphosphate + L-Isoleucyl-tRNA(Ile) (R03656, EC 6.1.1.5). Catalysed by isoleucyl-tRNA synthetase: ileS (AB5I40_43135).
* L-Lysine => L-Lysyl-tRNA. ATP + L-Lysine + tRNA(Lys) <=> AMP + Diphosphate + L-Lysyl-tRNA (R03658, EC 6.1.1.6). Catalysed by lysyl-tRNA synthetase, class II: lysX (AB5I40_20650), lysS (AB5I40_29985).
* L-Methionyl-tRNA + 10-Formyltetrahydrofolate <=> Tetrahydrofolate + N-Formylmethionyl-tRNA (R03940, EC 2.1.2.9). Catalysed by methionyl-tRNA formyltransferase: fmt (AB5I40_13055).
* L-Phenylalanine => L-Phenylalanyl-tRNA(Phe). ATP + L-Phenylalanine + tRNA(Phe) <=> AMP + Diphosphate + L-Phenylalanyl-tRNA(Phe) (R03660, EC 6.1.1.20). Catalysed by phenylalanyl-tRNA synthetase alpha chain: pheS (AB5I40_45175); phenylalanyl-tRNA synthetase beta chain: pheT (AB5I40_45180).
* L-Threonine => L-Threonyl-tRNA(Thr). ATP + L-Threonine + tRNA(Thr) <=> AMP + Diphosphate + L-Threonyl-tRNA(Thr) (R03663, EC 6.1.1.3). Catalysed by threonyl-tRNA synthetase: thrS (AB5I40_00810).
* L-Tryptophan => L-Tryptophanyl-tRNA(Trp). ATP + L-Tryptophan + tRNA(Trp) <=> AMP + Diphosphate + L-Tryptophanyl-tRNA(Trp) (R03664, EC 6.1.1.2). Catalysed by tryptophanyl-tRNA synthetase: trpS (AB5I40_22390).
* L-Aspartate => L-Aspartyl-tRNA(Asp). tRNA(Asp) + L-Aspartate + ATP <=> L-Aspartyl-tRNA(Asp) + Diphosphate + AMP (R05577, EC 6.1.1.12). Catalysed by aspartyl-tRNA synthetase: aspS (AB5I40_13360).
